CTP biosynthesis via de novo pathway in Malassezia pachydermatis

Class: Pyrimidine metabolism. Proteins placed by automatic annotation (unreviewed entries).

Sub-pathway: CTP from UDP
Step 2 of 2: CTP synthase (glutamine hydrolyzing) (EC 6.3.4.2). Genes: Malapachy_1862 (A0A0M9VNZ7)
  UTP + L-glutamine + ATP + H2O = CTP + L-glutamate + ADP + phosphate + 2 H(+) [RHEA:26426]
